TRNA-queuosine biosynthesis in Limimaricola cinnabarinus LL-001

Class: tRNA modification. Proteins placed by automatic annotation (unreviewed entries).

Member: preQ1 synthase (EC 1.7.1.13). Genes: queF (MBELCI_3182, U2Z6S7)
  7-aminomethyl-7-carbaguanine + 2 NADP(+) = 7-cyano-7-carbaguanine + 2 NADPH + 3 H(+) [RHEA:13409]
Member: tRNA-guanosine(34) preQ1 transglycosylase (EC 2.4.2.29). Genes: tgt (MBELCI_0503, U2YIB3)
  7-aminomethyl-7-carbaguanine + guanosine(34) in tRNA = 7-aminomethyl-7-carbaguanosine(34) in tRNA + guanine [RHEA:24104]
Member: S-adenosylmethionine:tRNA ribosyltransferase-isomerase (EC 2.4.99.17). Genes: queA (MBELCI_2909, U2Z745)
  7-aminomethyl-7-carbaguanosine(34) in tRNA + S-adenosyl-L-methionine = epoxyqueuosine(34) in tRNA + adenine + L-methionine + 2 H(+) [RHEA:32155]
Member: epoxyqueuosine reductase (EC 1.17.99.6). Genes: queG (MBELCI_0826, U3AAQ4)
  epoxyqueuosine(34) in tRNA + AH2 = queuosine(34) in tRNA + A + H2O [RHEA:32159]
